Vesicle trafficking > post-Golgi trafficking > vesicle tethering > HOPS/CORVET tethering complexes > HOPS-specific component VPS39
Vaccinium macrocarpon, MapMan bin assignment (PLAZA 5.0)

Identifier: 22.3.4.9.5
Parent bin: Vesicle trafficking > post-Golgi trafficking > vesicle tethering > HOPS/CORVET tethering complexes

Genes assigned to this bin (1):
- vmacro11086
